263819.5 (emmamglass/ProbioticsAndWomensHealth): Sulfur metabolism
Organism: Yersinia aleksiciae
8 reactions and 22 genes.
The model file names no subsystems; reactions are grouped by the subsystem or pathway that their identifiers have in BiGG, VMH, KEGG or MetaCyc, so a group may be only a fragment of its pathway.
Identifiers like yak:ACZ76_02975 are KEGG genes, often of other species, which seem to stand in for this genome's matching genes.

reaction | equation | compartment | EC | gene rule | PMID
dimethyl sulfide:menaquinone oxidoreductase | Methyl sulfide + H2O + mql7 ⇌ DMSO + Menaquinol | cytosol | 1.8.5.3 | yak:ACZ76_02975 or ccon:AFK62_09955 or yak:ACZ76_13260 or yak:ACZ76_02970 or yak:ACZ76_13255 or baci:B1NLA3E_19170 or csz:CSSP291_08520 or yak:ACZ76_02980 or yak:ACZ76_13250 | -
alkanesulfonate, reduced-FMN:oxygen oxidoreductase | Alkanesulfonate + O2 + FMNH2 ⇌ RCHO + H2O + FMN + Sulfite | cytosol | 1.14.14.5 | arh:AHiyo8_35660 or ana:alr4777 or pam:PANA_1376 | -
thiosulfate:cyanide sulfurtranserase | HCN + H2S2O3 ⇌ Thiocyanate + H+ + Sulfite | cytosol | 2.8.1.1 | frc:KX01_414 or yak:ACZ76_02370 or bri:FDF13_08965 or yak:ACZ76_03275 or yak:ACZ76_08195 | -
Phosphoadenylyl-Sulfate Reductase (Thioredoxin) | 3-phosphoadenylylsulfate + trdrd ⇌ Adenosine 3-5-bisphosphate + H+ + Sulfite + trdox | cytosol | 1.8.4.8 | yak:ACZ76_12885 | -
Sulfite:ferricytochrome-c oxidoreductase | H2O + Sulfite + 2 Cytochrome c3+ ⇌ Sulfate + 3 H+ + 2 Cytochrome c2+ | cytosol | 1.8.2.1 | poh:DPM16_08065 | -
hydrogen-sulfide:flavocytochrome c oxidoreductase | 2 Cytochrome c3+ + H2S ⇌ S + H+ + 2 Cytochrome c2+ | cytosol | 1.8.2.3 | sdr:SCD_n00381 | -
3'-Phospho-5'-Adenylyl Sulfate 3'-Phosphohydrolase | H2O + 3-phosphoadenylylsulfate → Phosphate + APS | cytosol | 3.1.3.7 | yak:ACZ76_11250 | -
thiosulfate:6-decylubiquinone oxidoreductase | Decylubiquinone + 2 H2S2O3 ⇌ Decylubiquinol + Tetrathionate | cytosol | 1.8.5.2 | clg:Calag_1231 | -